# Sulfur metabolism - Sphingomonas sanxanigenens
KEGG pathway ssan00920
Organism: Sphingomonas sanxanigenens (Prokaryotes > Bacteria > Alphaproteobacteria > Sphingomonas)
The steps and any description are KEGG's general ones. This genome's genes are matched to them by orthology.
Class: Metabolism > Energy metabolism

## Assimilatory sulfate reduction, sulfate => H2S (module M00176, complete in this genome)
1) Sulfate <=> Adenylyl sulfate. ATP + Sulfate <=> Diphosphate + Adenylyl sulfate (R00529, EC 2.7.7.4). Catalysed by bifunctional enzyme CysN/CysC: NX02_12635; sulfate adenylyltransferase subunit 2: NX02_12640.
2) Adenylyl sulfate => 3'-Phosphoadenylyl sulfate. ATP + Adenylyl sulfate <=> ADP + 3'-Phosphoadenylyl sulfate (R00509, EC 2.7.1.25). Catalysed by bifunctional enzyme CysN/CysC: NX02_12635.
3) 3'-Phosphoadenylyl sulfate => Sulfite. Thioredoxin + 3'-Phosphoadenylyl sulfate <=> Thioredoxin disulfide + Sulfite + Adenosine 3',5'-bisphosphate (R02021, EC 1.8.4.8). Catalysed by phosphoadenosine phosphosulfate reductase: NX02_13430.
4) Sulfite <=> Hydrogen sulfide. Hydrogen sulfide + 3 NADP+ + 3 H2O <=> Sulfite + 3 NADPH + 3 H+ (R00858, EC 1.8.1.2). Catalysed by sulfite reductase (NADPH) flavoprotein alpha-component: NX02_08000; sulfite reductase (NADPH) hemoprotein beta-component: NX02_13420.

## Cysteine biosynthesis, serine => cysteine (module M00021, complete in this genome)
1) L-Serine => O-Acetyl-L-serine. L-Serine + Acetyl-CoA <=> O-Acetyl-L-serine + CoA (R00586, EC 2.3.1.30). Catalysed by serine O-acetyltransferase: NX02_00560, NX02_10495, NX02_16740.
2) O-Acetyl-L-serine + Hydrogen sulfide => L-Cysteine. O-Acetyl-L-serine + Hydrogen sulfide <=> L-Cysteine + Acetate (R00897, EC 2.5.1.47). Catalysed by cysteine synthase: NX02_00680, NX02_10665.

## Dimethylsulfoniopropionate (DMSP) degradation, demethylation pathway, DMSP => methanethiol (module M00990, partly present)
1) S,S-Dimethyl-beta-propiothetin => 3-(Methylthio)propanoate. Reaction R10333. No gene is listed for this step.
2) 3-(Methylthio)propanoate => 3-(Methylthio)propanoyl-CoA. ATP + 3-(Methylthio)propanoate + CoA <=> AMP + Diphosphate + 3-(Methylthio)propanoyl-CoA (R10820, EC 6.2.1.44). Catalysed by 3-(methylthio)propionyl---CoA ligase: NX02_11945.
3) 3-(Methylthio)propanoyl-CoA => 3-(Methylthio)acryloyl-CoA. 3-(Methylthio)propanoyl-CoA + Acceptor <=> 3-(Methylthio)acryloyl-CoA + Reduced acceptor (R11130, EC 1.3.99.41). Catalysed by 3-(methylsulfanyl)propanoyl-CoA dehydrogenase: NX02_01840, NX02_02405, NX02_05875, NX02_11940, NX02_20705.
4) 3-(Methylthio)acryloyl-CoA => Methanethiol + Acetaldehyde. Reaction R10936. No gene is listed for this step.

## Further reactions
  3'-Phosphoadenylyl sulfate => Adenylyl sulfate. 3'-Phosphoadenylyl sulfate + H2O <=> Adenylyl sulfate + Orthophosphate (R00508, EC 3.1.3.7). Catalysed by 3'(2'), 5'-bisphosphate nucleotidase: NX02_12630.
  O-Succinyl-L-homoserine + Hydrogen sulfide => Succinate + L-Homocysteine. O-Succinyl-L-homoserine + Hydrogen sulfide <=> L-Homocysteine + Succinate (R01288, EC 2.5.1.-). Catalysed by O-succinylhomoserine sulfhydrylase: NX02_08900.
  Thiosulfate => Sulfite. Thiosulfate + Cyanide ion <=> Sulfite + Thiocyanate (R01931, EC 2.8.1.1). Catalysed by thiosulfate/3-mercaptopyruvate sulfurtransferase: NX02_14025.
  L-Homoserine => O-Succinyl-L-homoserine. Succinyl-CoA + L-Homoserine <=> CoA + O-Succinyl-L-homoserine (R01777, EC 2.3.1.46). Catalysed by homoserine O-acetyltransferase/O-succinyltransferase: NX02_07505.
  Alkanesulfonate => Sulfite. Alkanesulfonate + Reduced FMN + Oxygen <=> Aldehyde + FMN + Sulfite + H2O (R07210, EC 1.14.14.5). Catalysed by FMN reductase: NX02_17240, NX02_20985.
  Methanesulfonic acid => Sulfite. Methanesulfonic acid + Reduced FMN + Oxygen <=> FMN + Sulfite + H2O + Formaldehyde (R10206, EC 1.14.14.34, 1.14.14.5). Catalysed by FMN reductase: NX02_17240, NX02_20985.

## Modules complete in this genome
  Cysteine biosynthesis, serine => cysteine (M00021)
  Assimilatory sulfate reduction, sulfate => H2S (M00176)
